Organism: Macrococcus hajekii. Proteins placed by automatic annotation (unreviewed entries).

Sub-pathway: D-glyceraldehyde 3-phosphate and glycerone phosphate from D-tagatose 6-phosphate
Step 1 of 2: tagatose-6-phosphate kinase (EC 2.7.1.144). Genes: pfkB (ERX37_08500, A0A4V3BDW1)
  D-tagatofuranose 6-phosphate + ATP = D-tagatofuranose 1,6-bisphosphate + ADP + H(+) [RHEA:12420]

Pathway: D-tagatose 6-phosphate degradation (carbohydrate metabolism) in Macrococcus hajekii.
